Organism: Paramixta manurensis. Proteins placed by automatic annotation (unreviewed entries).

Sub-pathway: UDP-N-acetyl-alpha-D-glucosamine from N-acetyl-alpha-D-glucosamine 1-phosphate
Step 1 of 1: UDP-N-acetylglucosamine diphosphorylase (EC 2.7.7.23); glucosamine-1-phosphate N-acetyltransferase (EC 2.3.1.157). Genes: glmU (PMPD1_4315, A0A6M8UHW5)
  N-acetyl-alpha-D-glucosamine 1-phosphate + UTP + H(+) = UDP-N-acetyl-alpha-D-glucosamine + diphosphate [RHEA:13509]
  alpha-D-glucosamine 1-phosphate + acetyl-CoA = N-acetyl-alpha-D-glucosamine 1-phosphate + CoA + H(+) [RHEA:13725]

Pathway: UDP-N-acetyl-alpha-D-glucosamine biosynthesis (nucleotide-sugar biosynthesis) in Paramixta manurensis.
